Regulon: AT4G16750 targets
Species: Arabidopsis thaliana
Database: PlantRegMap

Targets with a motif in open or footprinted chromatin (1197):
UBP13, RPL23AA, AT3G16990, AT5G05550, AT2G19582, AT4G10740, CINV1, AT1G55090, RANGAP1, APO1, AT4G26120, EMP1, AT5G44450, ARFC1, AT5G06280, AIRP2, AT2G41760, EMB2752, HEMC, UKL3, AT5G53440, AT5G41450, AT2G21720, AT2G05920, AT1G14060,
AT2G39240, VAB1, AT3G09750, AT3G49100, PGPS2, RS31a, AT4G22350, HCA2, C4H, AT4G33960, TTN5, AT2G21290, AT1G69430, AT1G18560, AT1G26660, AT4G37170, HVA22H, FRS6, AT1G51310, AT1G71865, AT4G33905, RVE8, AT3G47341, AT2G22900, AT2G46120,
FRI, AT1G78265, PME44, AT5G26731, AT5G40530, AT1G72120, AT1G07160, RS2Z32, SUT2, AT3G01790, AT5G19300, AT3G15010, AT1G16270, AT2G41650, AT3G08910, NDL1, AT1G68300, PSAH2, AT1G24350, AT4G38405, AT5G51110, AT5G38220, AT5G59060, AT5G24450, AT5G40540,
ADF6, AT4G33060, AT3G44010, AT1G71740, AT5G65575, AT3G09630, NDL2, AT1G05380, AT5G58410, NIC2, AT1G01453, CSI1, CRK24, WRKY25, PUB22, AT4G17760, RAP2.6, PTP1, AT1G22750, FAMT, PBC2, AT5G24990, AT1G14680, CNGC6, AT1G06210,
AT3G56120, AT2G19920, PDE320, AT1G33415, AT1G20270, OVA1, cpHsc70-2, DMS11, SAG20, SDG20, AT4G39838, AT5G62840, AT4G35295, AT2G32415, DGK2, ANT1, ABCB29, AT1G48560, HPY2, PRORP2, AT4G27870, GDPD5, AT3G21295, CRF1, AT5G51740,
WIP3, AT5G61170, AT1G33250, AT1G06840, BTI3, CR4, GSL8, AT5G56940, PHR1, Y14, AT4G35030, AT2G44770, TIFY7, AT3G25716, AT3G17430, RABA4B, PABN1, AT2G46420, DiT1, AT3G01820, AT5G43680, AT1G34010, AT3G23090, AT1G73875, AT3G14120,
AT1G48950, AT5G54720, LEA4-5, AT5G42770, AT5G18850, AT1G56085, SRF6, AT3G53890, OCT3, AT2G36580, AT1G53330, Lhca6, TIM17-2, AT2G21690, AT3G04040, AT1G80550, AT3G11100, FER3, AT1G60525, AT2G46160, FLA16, AT1G19485, AT4G35025, AT3G44190, AT1G04684,
PEX13, AT4G13110, ASG3, AT1G20110, SOX, HIT3, ATL43, AT1G24360, AT5G52070, AT3G18410, BIOF, ELF4-L1, AT3G15670, RAP2.9, DRT102, MIR168b, NF-YB11, AT1G56180, AGC1.5, AT5G07140, AT4G37380, AT5G18040, AT5G57310, AT2G06000, LCV1,
SNM1, AT2G41190, AT1G20060, AT4G16900, AT2G02061, AT4G01023, AT5G47590, AT1G48550, AT4G13720, AT3G01930, AT1G22882, AT1G08845, AT3G45820, AT2G43460, AT3G47610, RPL16B, AT5G24350, AT3G26080, AT3G04350, AT5G38640, AT1G27480, ENODL19, AT1G20691, AT2G36030, AT5G04600,
NRAMP1, sks5, AT5G26180, AT1G79075, AT5G65880, AGL26, AT1G72500, RPS6, CYSB, DI21, AGD6, AT2G24395, AT4G19130, AT2G20330, ATX1, XT2, AT2G42920, AT4G26480, AT5G06360, AT1G51580, AAE18, AT5G09540, AT3G51500, AT1G34150, VIP3,
RHB1A, smB, AT1G06200, NDP1, AT1G55535, ARP6, AT1G44780, ELO3, AT1G67920, AT3G13500, BZIP53, RCY1, AT5G43245, AT1G57540, DGR2, AUG2, ATMRK1, PP2-A15, AT2G42230, NHL25, SYN1, AT3G06150, MTO3, AT5G05330, TIFY10B,
EYE, AT1G12244, AT2G32320, AT3G15260, AT3G46450, AT1G03370, AT2G42650, ATSUV3, AT5G08415, MEF29, AT5G14850, SCAMP2, AT1G79290, AT5G64730, ENODL16, AT1G65080, AT1G70000, AT3G57570, LOH1, ERL2, EMB1789, AT4G13500, 2-Cys Prx B, AT3G07300, AT4G15730,
AT1G73940, RAP2.7, RPL27AB, AT2G39975, AT2G02440, AT2G19630, AT5G66860, FHY1, ELC, AT1G27400, NDL3, UNE2, AT2G43235, AT5G19950, AT3G22180, AT4G14145, ARP5, AT5G27390, AT5G04050, AT1G11230, AT3G28480, AT5G58480, AT1G67170, NTRC, AT1G67300,
ACS8, AT1G68568, AT1G14345, AT1G32530, DIT2.1, AT4G38410, MSH3, CCP3, AT5G67170, OPR1, AT3G24860, TAF15b, AT3G17710, AT1G44920, AT1G56130, NUDX19, AT3G01450, UMAMIT42, FLA17, AT3G44430, JAZ3, RAD54, MES3, AT3G29305, MST1,
PRA1.F4, AXS2, AT2G35050, AT3G58640, AT3G29310, AT1G02816, OTP51, AT1G03650, AT5G15280, AT5G49530, KMS2, AT1G53080, AT1G56080, AT3G50230, AT3G01920, AT1G23280, GSTU13, CPK15, AT3G26700, AT1G07820, AT5G25080, AT3G24840, CPK5, CKA3, AT5G62580,
AT2G40770, AT5G66540, AT4G19985, AT2G37362, SWAP70, AT5G06670, AT3G09430, AT1G02160, AT5G13340, AT5G41265, AT1G30800, AT3G18230, FRA1, AT1G05280, AT2G31140, AT5G01910, AT3G51940, MCM8, AT5G28262, AT3G25430, SMO1-2, AT2G05590, RPS2, AMK2, AT2G01810,
AT2G23070, AT4G28180, AT5G15220, AT3G02650, FHIT, AT5G50230, AT3G07530, AT1G69070, LBD11, ATG10, AT2G22530, AT5G22730, AT5G61412, PRA1.E, AT3G58600, NAGS1, MAPR2, AT1G52220, AT3G52860, CXE13, AT1G19290, AT4G18230, AT5G42110, AT4G38225, FBA4,
AT1G08710, AT3G22980, AT5G25754, RBP45A, PUX3, DBP1, AT3G49230, AT3G06520, AT1G34300, AT3G14160, AT5G59945, AT5G19025, AT4G00895, MAP18, AT5G38990, AT1G18540, AT4G29415, ASHR2, AT3G61870, AT3G62810, AT1G64583, AT5G24650, GLN1.3, AT1G62422, AT1G01448,
AT2G01060, AT1G61065, AT3G14410, AT5G65615, AT1G77370, GALS1, AT3G49796, AT3G11280, AT4G36550, AT3G62620, AT5G23535, MEE50, AT5G02850, FBW2, AT3G10030, AT2G28050, TLP11, AT3G59640, AT3G48490, NAC082, AGP17, AT2G40010, TERT, AT3G61100, AT1G44960,
AT1G73710, BPM4, NFS1, PRA1.B2, AT5G40520, SPHK2, WPP1, AT1G12020, AT1G29470, ty2, SRF8, AT1G01890, AT2G44730, AT1G73340, AT4G02940, SKIP5, AT3G07760, AT1G20420, AT1G26160, AT5G18200, AT5G03350, AT5G18360, PIP2;5, AT4G38050, CLE40,
KDTA, AT5G06120, PLP3a, AT2G47830, ELP2, GATA7, CBL3, SULA, AT4G14270, POM1, ALE2, AT4G25710, RH1, LBD4, AT5G25757, AT5G45490, CFIM-25, HAM2, COS1, BUB3.1, ADR1-L2, ENO1, AT1G71730, DRM2, MYC3,
TMT3, HY5, AT1G17330, AT5G16860, MIR156h, AT4G25680, AT1G73550, AT3G54510, emb1513, TIC21, TRM21, ISPF, GRP23, AT1G20070, NPSN13, ABO5, MAPKKK18, FEI1, HMGB2, MSR1, AT3G50860, AT5G43870, AT1G05030, AT1G49610, AT1G22830,
BRU6, AT1G15165, AT1G07990, SOS5, AT1G51540, AT3G49410, AT5G16235, DEAR3, AT4G02820, AT5G47090, AT5G04710, SERAT1;1, TIM13, AT3G58140, AT3G20710, AT4G27090, AT2G29620, AT5G52380, SDN2, AT1G18440, AT4G22760, AT1G71210, AT1G52510, AT5G08420, AT5G09800,
AT5G53070, NAGK, AT5G39410, DAA1, GSTF10, AT5G11770, AER, AT3G51980, AT4G10800, LTI30, IMD2, AT2G17630, WRKY15, AT5G14030, AT2G40020, AT1G47340, MSH5, AT2G36300, AT2G05755, EULS3, OTP43, EMB2219, AT1G78840, MSR2, AT3G11800,
AT4G27100, AT3G24190, AT2G32315, GLCAK, AT5G11850, AT1G60080, AT1G14810, PHB2, PGSIP6, Fes1C, AT3G24506, AT4G19380, AT2G44420, EC1.5, AT1G30590, AT3G45830, PHOS32, GH9B18, RS27A, AT2G16660, AT3G03150, AT1G20100, AT3G02270, AT5G27990, PMT6,
PSAO, AT3G25660, SUVH3, AT2G02780, AT1G76230, CFM2, STV1, AT1G06720, PIA1, SS4, CDSP32, AT2G20784, SNX2b, RDR2, AT1G09870, AT2G05752, ZPR1, CDKC2, NOF1, AT2G45820, ASN3, AT3G18870, CSLG1, AT1G23465, AT2G42450,
AT2G35040, PPa4, AT1G69300, AT5G01670, RLK, AT4G29410, SK2, AT1G02405, AT1G75810, AT1G02750, AT5G57300, CIPK7, PDCB5, OEP7, AT5G58575, AT4G30780, AT-IE, SRO5, AT1G65070, MEI1, AT1G48210, AT4G31930, AT3G26950, AT1G80930, AT1G65950,
PEX11E, AT2G04090, AT5G63830, AT5G01780, AT5G55220, COB, bZIP5, SECE1, GDI1, AT1G29680, FATB, AT1G76020, AT4G33355, AT1G07170, AT1G52750, RECQL2, AT1G69900, AT1G21770, AT2G23390, RUS2, FAP1, AT3G58660, AT5G14600, AT3G11591, AT2G44198,
AT2G17020, AT3G51270, AT3G26630, SULTR4;2, AT2G15830, EMB3143, AT4G22120, EMB2762, AT5G63370, LYK4, IMS1, CML37, AT3G62422, AGP18, AT2G33180, AT5G38520, AT1G51440, DBR1, AT1G18415, AT1G35830, GlcNAc1pUT2, MEE12, AT2G45530, AT2G43140, AT5G41270,
CESA1, AT4G28020, SETH3, PFK2, GMD1, AT4G24160, COX17, AT1G31760, ATZW10, AT5G17360, AT1G07830, AT5G54860, MED9, AT1G61770, RPB5E, CYCP1;1, ATN1, AT3G04600, AT2G05812, AT1G02410, sks4, AT2G28920, AT4G40050, AT5G47660, AT1G06730,
COQ3, ABCI20, AT5G14050, AT2G34970, AT1G44770, AT4G11120, AT4G25210, AT1G34110, AT4G16915, CSR1, NF-YC1, MEF19, AT4G36245, AT1G72570, AT1G71850, KCS14, EDA9, AT1G48230, AT4G10750, AT3G03100, AT2G29679, AT2G44040, AT3G56300, AT5G04885, AT5G27730,
AT2G48100, AT3G02080, AT4G18530, STN8, DEAR2, AT1G53325, SDHAF2, AT2G44735, AT4G14820, AT5G59740, RPL24, NBP35, AT2G47115, AT3G15160, CPSF73-II, AT2G44255, eIFiso4G2, EXP3, CHX9, AT1G55625, MORF6, AT1G16650, RKP, AT4G09830, RIBA2,
AT5G02021, AT5G04047, MYB122, AT1G04945, AT4G38052, AT1G20480, AT3G26147, AT3G25805, EIF2, AT3G03890, AT5G01010, AT5G18790, AT3G13800, PUP16, AT3G50651, AT1G33290, AT1G11710, PAB2, AT3G54804, PBC1, FRS1, EDA16, AT2G17030, PRMT3, SS1,
AT1G20490, AT3G05570, AT5G06330, UCNL, AT3G49910, AT3G13275, AT5G35200, AT4G05460, AT3G55160, AT1G49140, AT1G20410, AT3G09890, AT3G17640, AT5G02815, AT3G02760, ALMT9, NDB2, AT4G22360, HIT1, AT1G08410, AT2G21700, AT5G55508, AT4G35730, AT3G47830, AT4G20030,
THY-2, AT1G49380, AT3G09580, emb2734, LSF1, RIPK, AT2G39020, ADNT1, AT1G05860, AT5G18800, UBP7, AT1G02960, OPT4, LWD2, AT3G13700, ABCE1, AT5G25070, AT3G50140, AT5G67220, FDM3, AT1G10652, CAT5, AT4G39150, AT4G01870, AT3G24200,
AT4G17100, PIPK11, YLS8, AT3G07790, AT1G71420, AT4G31290, ERH3, NOV, GLC, AT2G44200, CRT1, AT3G09730, AT5G39785, PPR40, AT2G15320, NKS1, AT5G03990, NP3, AT1G14780, AT5G55580, RAS1, ckl4, AT5G04670, AT2G01710, AT1G73885,
IRX9-L, G6PD5, AT2G40400, PEX4, GOX2, AT3G60810, AT3G13277, AT3G26115, AT5G02870, RLP31, AT5G44710, AT1G02740, AT4G23330, SPR1, AT5G13780, AT4G37608, LACS6, AT5G62950, AT3G03610, AT2G04390, AT3G42150, AT4G17540, RMA3, AT1G21350, GATL4,
FSD3, AT3G19740, AT4G01400, AT4G14805, emb2411, AT2G40480, AT2G37110, AT3G58110, AT2G43800, RCAR1, AT3G15351, AT3G45770, SPL1, CAT9, AT3G61080, AT5G16210, AT2G45460, AT1G08390, MIR777, AT4G13070, AT1G78790, AT1G22860, AT4G01590, AT1G11640, HIS1-3,
AT1G05350, AT2G24945, AT3G01800, AT5G52530, MTP11, AT5G07135, LTPG1, AT1G08400, HEN2, NAC019, AT3G04890, AT1G11125, AT2G42240, PP2-B1, AT2G43210, PDE340, SOS4, AT1G70581, AT2G04540, PLS, RLP38, AT5G46390, AT5G48530, AT5G65400, AT3G51265,
CCR3, PGM, PGSIP2, AT4G19610, AT1G10720, EMB3129, AT5G65120, PDIL5-1, AT5G64230, AT1G48200, LSMT-L, AT1G06002, AT1G34220, AT5G16420, CPB, AT5G63380, AT3G59068, AT3G50790, AT1G20065, TBL25, PHT3;1, CDC48C, AT5G25752, AT2G23118, AT5G02280,
AT1G62970, AT3G62710, AT5G19900, DRB4, AT3G27770, AT3G61105, ABCG32, AT4G27050, NAC004, CYCP4;1, APPR6, APK2B, AT2G44970, AT1G43860, GATA6, AKR2, AT3G04160, AT1G53780, AT3G09720, AT3G09410, AT2G43120, AT4G25386, AT1G33260, TEX1, AT3G60805,
AQI, CGL1, MAML-4, MUR3, ACC1, AT1G50380, AT2G43930, AT1G18680, AT3G57460, AT1G31870, ROS3, MUM4, AT3G58450, MEE44, AT1G59885, OPS, AT5G01175, AT2G05760, AT5G48200, AT4G27720, AT2G37310, AT1G53785, AT1G70150, UDG4, AT1G05840,
MTR4, AT1G49150, HAOX2, Tic20-I, AT5G01350, AT2G40095, AT1G02890, AT5G11330, PYL7, RLP16, FLA15, AT5G59070, EXO84B, AT3G45040, CLUB, NUFIP, MAP1D, AT5G08200, ARF16, AT5G13760, AT1G70590, AT1G72130, RID3, LCL1, FBS4,
LFR, AT5G17000, AT3G19630, CUL1, AT5G19050, AT3G27110, AT3G23660, SAR1, AT2G34300, AT3G12260, AT1G28540, RBL2, SLK1, ASHH1, AT1G76970, AT3G45050, AT1G27090, LON1, RAB1C, AT3G25210, AE7, AT1G71430, AT1G76728, AT3G61010, mtHsc70-1,
CDI, AT2G01070, AT4G27560, AT5G17270, AT5G55855, AT4G14920, AT2G25800, AT5G03890, XXT4, AT1G77480, AT1G67160, AT4G19150, AT5G14011, AT1G72530, AT2G46900, HO4, PAB4, AP1, AT4G28430, AT2G20060, AT1G17350, AT3G26920, AT1G22200, CYP705A18, AT1G31835,
AT5G11960, AT5G20740, AT4G26555, ENODL7, AT3G15356, NF-YC11, TPR3, AT5G65860, AT5G26260, PIMT2, FIP2, HSFA3, AT5G58490, TOP3A, AT5G63940, AT2G37320, AT5G66270, TOC64-V, PEP, AT4G36370, ASN1, AT4G31875, AT1G49170, AT4G33467, LEJ1,
AT1G50510, EXPB3, AT1G51370, AT5G26110, AT2G42320, AT2G44090, AT2G44660, AT4G01593, AT4G21300, ULT1, AT2G17850, AT2G03320, AT1G71350, XRN3, CYP86A4, AT5G58450, SNRK2.5, LARP6a, PUB23, AT5G06980, AT2G23348, AT3G54000, AMT1;1, AT3G19360, SK21,
SK20, AT5G11340, AT2G02400, HDA15, AT3G62200, AT1G74330, AT2G45290, AT5G03100, NDPK2, RS31, AT3G01060, GSA1, AT1G48580, AT1G51550, AT5G60030, AT3G05250, RIBA3, AT1G78560, TGA1, AT3G13910, AT1G77880, AT4G25719
